L-leucine biosynthesis in Nitrincola lacisaponensis

Class: Amino-acid biosynthesis. Proteins placed by automatic annotation (unreviewed entries).

Sub-pathway: L-leucine from 3-methyl-2-oxobutanoate
Step 1 of 4: 2-isopropylmalate synthase (EC 2.3.3.13). Genes: leuA (ADINL_1321, A0A063Y4X8), leuA (ADINL_1054, A0A063Y7W7)
  3-methyl-2-oxobutanoate + acetyl-CoA + H2O = (2S)-2-isopropylmalate + CoA + H(+) [RHEA:21524]
Step 2 of 4: 3-isopropylmalate dehydratase (EC 4.2.1.33). Genes: leuC (ADINL_3048, A0A063XWK9), leuD (ADINL_3049, A0A063XYL4)
  (2R,3S)-3-isopropylmalate = (2S)-2-isopropylmalate [RHEA:32287]
Step 3 of 4: 3-isopropylmalate dehydrogenase (EC 1.1.1.85). Genes: leuB (ADINL_3050, A0A063Y0A0)
  (2R,3S)-3-isopropylmalate + NAD(+) = 4-methyl-2-oxopentanoate + CO2 + NADH [RHEA:32271]
Step 4 of 4: branched-chain-amino-acid transaminase (EC 2.6.1.42). Genes: ADINL_0694 (A0A063Y6P7)
  L-valine + 2-oxoglutarate = 3-methyl-2-oxobutanoate + L-glutamate [RHEA:24813]
  L-isoleucine + 2-oxoglutarate = (S)-3-methyl-2-oxopentanoate + L-glutamate [RHEA:24801]
  L-leucine + 2-oxoglutarate = 4-methyl-2-oxopentanoate + L-glutamate [RHEA:18321]
